1,4-dihydroxy-2-naphthoate biosynthesis in Corynebacterium kalinowskii

Class: Quinol/quinone metabolism. Proteins placed by automatic annotation (unreviewed entries).

Sub-pathway: 1,4-dihydroxy-2-naphthoate from chorismate
Step 2 of 7: 2-succinyl-5-enolpyruvyl-6-hydroxy-3-cyclohexene-1-carboxylic-acid synthase (EC 2.2.1.9). Genes: menD (CKALI_10360, A0A6B8VFL4)
  isochorismate + 2-oxoglutarate + H(+) = 5-enolpyruvoyl-6-hydroxy-2-succinyl-cyclohex-3-ene-1-carboxylate + CO2 [RHEA:25593]
Step 4 of 7: o-succinylbenzoate synthase (EC 4.2.1.113). Genes: menC (CKALI_10365, A0A6B8VND5)
  (1R,6R)-6-hydroxy-2-succinyl-cyclohexa-2,4-diene-1-carboxylate = 2-succinylbenzoate + H2O [RHEA:10196]
Step 6 of 7: 1,4-dihydroxy-2-naphthoyl-CoA synthase (EC 4.1.3.36). Genes: menB (CKALI_10375, A0A6B8VW74)
  2-succinylbenzoyl-CoA + H(+) = 1,4-dihydroxy-2-naphthoyl-CoA + H2O [RHEA:26562]
